A KEGG organism pathway
Organism: Lysinibacillus sphaericus (Prokaryotes > Bacteria > Bacilli > Lysinibacillus)
Projected from a reference pathway through KEGG orthologs, so not all of it need apply to this organism.

## Genes
Bsph_4134: DNA polymerase III subunit alpha [K02337; EC 2.7.7.7]
Bsph_1593: DNA polymerase III polC-type [K03763; EC 2.7.7.7]
Bsph_0038: DNA polymerase III subunit gamma/tau [K02343; EC 2.7.7.7]
Bsph_p044: DNA polymerase III subunit gamma/tau [K02343; EC 2.7.7.7]
Bsph_0051: DNA polymerase III subunit delta' [K02341; EC 2.7.7.7]
Bsph_p045: DNA polymerase III subunit delta' [K02341; EC 2.7.7.7]
Bsph_3840: Hypothetical yqeN protein [K02340; EC 2.7.7.7]
Bsph_p126: Hypothetical yqeN protein [K02340; EC 2.7.7.7]
dnaN (Bsph_0005): DnaN [K02338; EC 2.7.7.7]
Bsph_p018: DNA polymerase III subunit beta [K02338; EC 2.7.7.7]
Bsph_p046: hypothetical protein [K02338; EC 2.7.7.7]
Bsph_4763: Replicative DNA helicase [K02314; EC 5.6.2.3]
Bsph_3703: DNA primase [K02316; EC 2.7.7.101]
Bsph_1031: Single-stranded DNA-binding protein (SSB) (Helix-destabilizing protein) [K03111]
Bsph_4768: Single-stranded DNA-binding protein (SSB) (Helix-destabilizing protein) [K03111]
Bsph_p016: single-strand DNA-binding protein [K03111]
Bsph_p017: Single-stranded DNA-binding protein (SSB) (Helix-destabilizing protein) [K03111]
Bsph_0376: ribonuclease H [K03469; EC 3.1.26.4]
Bsph_1534: Ribonuclease HII [K03470; EC 3.1.26.4]
Bsph_4070: Ribonuclease HIII [K03471; EC 3.1.26.4]
Bsph_4111: DNA polymerase I [K02335; EC 2.7.7.7]
Bsph_0226: DNA ligase [K01972; EC 6.5.1.2]

Name of this pathway: DNA replication - Lysinibacillus sphaericus
KEGG pathway lsp03030
Class: Genetic Information Processing > Replication and repair

A complex network of interacting proteins and enzymes is required for DNA replication. Generally, DNA replication follows a multistep enzymatic pathway. At the DNA replication fork, a DNA helicase (DnaB or MCM complex) precedes the DNA synthetic machinery and unwinds the duplex parental DNA in cooperation with the SSB or RPA. On the leading strand, replication occurs continuously in a 5 to 3 direction, whereas on the lagging strand, DNA replication occurs discontinuously by synthesis and joining of short Okazaki fragments. In prokaryotes, the leading strand replication apparatus consists of a DNA polymerase (pol III core), a sliding clamp (beta), and a clamp loader (gamma delta complex). The DNA primase (DnaG) is needed to form RNA primers. Normally, during replication of the lagging-strand DNA template, an RNA primer is removed either by an RNase H or by the 5 to 3 exonuclease activity of DNA pol I, and the DNA ligase joins the Okazaki fragments. In eukaryotes, three DNA polymerases (alpha, delta, and epsilon) have been identified. DNA primase forms a permanent complex with DNA polymerase alpha. PCNA and RFC function as a clamp and a clamp loader. FEN 1 and RNase H1 remove the RNA from the Okazaki fragments and DNA ligase I joins the DNA.
